A KEGG organism pathway
Organism: Corynebacterium jeikeium (Prokaryotes > Bacteria > Actinomycetota > Corynebacterium)
Projected from a reference pathway through KEGG orthologs, so not all of it need apply to this organism.

[Reaction sequence 1]
1. Pyruvate + Thiamin diphosphate => 2-(alpha-Hydroxyethyl)thiamine diphosphate. Pyruvate + Thiamin diphosphate <=> 2-(alpha-Hydroxyethyl)thiamine diphosphate + CO2 (R00014, EC 1.2.4.1). Catalysed by pyruvate dehydrogenase E1 component: aceE (jk0661).
2. 2-(alpha-Hydroxyethyl)thiamine diphosphate + Enzyme N6-(lipoyl)lysine <=> [Dihydrolipoyllysine-residue acetyltransferase] S-acetyldihydrolipoyllysine + Thiamin diphosphate (R03270, EC 1.2.4.1). Catalysed by pyruvate dehydrogenase E1 component: aceE.
3. [Dihydrolipoyllysine-residue acetyltransferase] S-acetyldihydrolipoyllysine <=> Acetyl-CoA + Enzyme N6-(dihydrolipoyl)lysine. Acetyl-CoA + Enzyme N6-(dihydrolipoyl)lysine <=> CoA + [Dihydrolipoyllysine-residue acetyltransferase] S-acetyldihydrolipoyllysine (R02569, EC 2.3.1.12). Catalysed by pyruvate dehydrogenase E2 component (dihydrolipoyllysine-residue acetyltransferase): sucB (jk0707).
* Alternative to steps 1-3: Pyruvate => Acetyl-CoA. Pyruvate + CoA + NAD+ <=> Acetyl-CoA + CO2 + NADH + H+ (R00209, EC 1.2.1.104). Catalysed by pyruvate dehydrogenase E1 component: aceE; dihydrolipoyl dehydrogenase: lpd (jk1936); pyruvate dehydrogenase E2 component (dihydrolipoyllysine-residue acetyltransferase): sucB.
4. Enzyme N6-(dihydrolipoyl)lysine <=> Enzyme N6-(lipoyl)lysine. Enzyme N6-(dihydrolipoyl)lysine + NAD+ <=> Enzyme N6-(lipoyl)lysine + NADH + H+ (R07618, EC 1.8.1.4). Catalysed by dihydrolipoyl dehydrogenase: lpd.

[Reaction sequence 2]
1. Acetyl-CoA <=> Acetyl phosphate. Acetyl-CoA + Orthophosphate <=> CoA + Acetyl phosphate (R00230, EC 2.3.1.8). Catalysed by phosphate acetyltransferase: pta (jk0250).
2. Acetyl phosphate <=> Acetate. ATP + Acetate <=> ADP + Acetyl phosphate (R00315, EC 2.7.2.1). Catalysed by acetate kinase: ack (jk0251).

[Reaction sequence 3]
1. Phosphoenolpyruvate + CO2 => Oxaloacetate. Orthophosphate + Oxaloacetate <=> H2O + Phosphoenolpyruvate + CO2 (R00345, EC 4.1.1.31). Catalysed by phosphoenolpyruvate carboxylase: ppc (jk0998).
2. Oxaloacetate <=> (S)-Malate. (S)-Malate + NAD+ <=> Oxaloacetate + NADH + H+ (R00342, EC 1.1.1.37). Catalysed by malate dehydrogenase: mdh (jk0548).

[Further reactions]
* Phosphoenolpyruvate => Pyruvate. ATP + Pyruvate <=> ADP + Phosphoenolpyruvate (R00200, EC 2.7.1.40). Catalysed by pyruvate kinase: jk0772, pyk (jk0801).
* Acetyl-CoA => Acetoacetyl-CoA. 2 Acetyl-CoA <=> CoA + Acetoacetyl-CoA (R00238, EC 2.3.1.9). Catalysed by acetyl-CoA C-acetyltransferase: fadA3 (jk1543), fadA1 (jk0160), fadA2 (jk0823).
* Acetyl-CoA => (S)-Malate. (S)-Malate + CoA <=> Acetyl-CoA + H2O + Glyoxylate (R00472, EC 2.3.3.9). Catalysed by malate synthase: aceB (jk1932).
* Pyruvate => Acetate. Pyruvate + Ubiquinone + H2O <=> Acetate + Ubiquinol + CO2 (R03145, EC 1.2.5.1). Catalysed by pyruvate dehydrogenase (quinone): poxB (jk0715).
* Acetate <=> Acetyl-CoA. Succinyl-CoA + Acetate <=> Acetyl-CoA + Succinate (R10343, EC 2.8.3.18). Catalysed by succinyl-CoA:acetate CoA-transferase: cat1 (jk0384).
* Acetyl-CoA => Malonyl-CoA. ATP + Acetyl-CoA + HCO3- <=> ADP + Orthophosphate + Malonyl-CoA (R00742, EC 6.4.1.2). Catalysed by acetyl-CoA/propionyl-CoA/long-chain acyl-CoA carboxylase, biotin carboxylase, biotin carboxyl carrier protein: accBC3 (jk0405), accBC2 (jk1669).
* Acetyl-CoA => alpha-Isopropylmalate. alpha-Isopropylmalate + CoA <=> Acetyl-CoA + 3-Methyl-2-oxobutanoic acid + H2O (R01213, EC 2.3.3.13). Catalysed by 2-isopropylmalate synthase: leuA (jk2002).
* Phosphoenolpyruvate => Pyruvate. Nucleoside triphosphate + Pyruvate <=> NDP + Phosphoenolpyruvate (R02320, EC 2.7.1.40). Catalysed by pyruvate kinase: jk0772, pyk.
* Oxaloacetate <=> Phosphoenolpyruvate. GTP + Oxaloacetate <=> GDP + Phosphoenolpyruvate + CO2 (R00431, EC 4.1.1.32). Catalysed by phosphoenolpyruvate carboxykinase (GTP): pck (jk0151).
* Oxaloacetate <=> Phosphoenolpyruvate. ITP + Oxaloacetate <=> IDP + Phosphoenolpyruvate + CO2 (R00726, EC 4.1.1.32). Catalysed by phosphoenolpyruvate carboxykinase (GTP): pck.
* (S)-Malate <=> Fumarate. (S)-Malate <=> Fumarate + H2O (R01082, EC 4.2.1.2). Catalysed by fumarate hydratase, class II: fum (jk1454).
* (S)-Malate <=> Oxaloacetate. (S)-Malate + FAD <=> Oxaloacetate + FADH2 (R01257, EC 1.1.5.4). Catalysed by malate dehydrogenase (quinone): mqo (jk1151).
* (S)-Lactate => Pyruvate. (S)-Lactate + 2 Ferricytochrome c <=> Pyruvate + 2 Ferrocytochrome c + 2 H+ (R00196, EC 1.1.2.3). Catalysed by L-lactate dehydrogenase (cytochrome): lldD (jk1705).
* (S)-Lactate <=> Pyruvate. (S)-Lactate + NAD+ <=> Pyruvate + NADH + H+ (R00703, EC 1.1.1.27). Catalysed by L-lactate dehydrogenase: ldh (jk0113).
* Acetaldehyde <=> Acetate. Acetaldehyde + NADP+ + H2O <=> Acetate + NADPH + H+ (R00711, EC 1.2.1.-). Catalysed by aldehyde dehydrogenase: aldA (jk0202).
* (R)-S-Lactoylglutathione => (R)-Lactate. (R)-S-Lactoylglutathione + H2O <=> Glutathione + (R)-Lactate (R01736, EC 3.1.2.6). Catalysed by hydroxyacylglutathione hydrolase: jk1046.

Name of this pathway: Pyruvate metabolism - Corynebacterium jeikeium
KEGG pathway cjk00620
Class: Metabolism > Carbohydrate metabolism

[Modules complete in this genome]
* Phosphate acetyltransferase-acetate kinase pathway, acetyl-CoA => acetate (M00579)
* CAM (Crassulacean acid metabolism), dark (M00168)
* Pyruvate oxidation, pyruvate => acetyl-CoA (M00307)
